Organism: Malus domestica

Inferred computationally, by protein orthology, from the curated rice pathway; names of forms and residue numbers follow that pathway's proteins.

Steps, following the curated links (steps without a link are placed after those that make their inputs):

Step 1: Formation of 3-ketosphinganine
L-Ser [cytosol] + PALM-CoA [cytosol] → 3-ketosphinganine [endoplasmic reticulum membrane] + CO2 [cytosol] + CoA-SH [cytosol]
Catalysed by: Homologues of SPT [endoplasmic reticulum membrane], serine C-palmitoyltransferase activity (EC 2.3.1.50)
Where:
  L-Ser = L-serine zwitterion
  PALM-CoA = palmitoyl-CoA(4-)
  3-ketosphinganine = 3-dehydrosphinganine
  CoA-SH = coenzyme A(4-)
  Homologues of SPT = any of LOC103442090, MD04G0133200, LOC103404143

Step 2: Formation of sphinganine
3-ketosphinganine [endoplasmic reticulum membrane] + NADPH [cytosol] → SPA [endoplasmic reticulum membrane] + NADP+ [cytosol]
Catalysed by: MD13G0164200 [endoplasmic reticulum membrane], 3-dehydrosphinganine reductase activity (EC 1.1.1.102)
Where:
  SPA = sphinganine

Step 3: Formation of SPAP
SPA [endoplasmic reticulum membrane] + ATP [cytosol] → ADP [cytosol] + SPAP [cytosol]
Catalysed by: Homologues of SphK [cytosol], sphingosine kinase activity (EC 2.7.1.91)
Where:
  SPAP = sphinganine 1-phosphate(1-)
  Homologues of SphK = any of MD10G0257000, LOC103427837
Followed by: step 4

Step 4: Formation of phosphoethanolamine
SPAP → HXAL + PETA
Compartment: cytosol
Catalysed by: LOC103452172 [endoplasmic reticulum membrane], sphinganine-1-phosphate aldolase activity (EC 4.1.2.27)
Where:
  HXAL = hexadecanal
  PETA = O-phosphoethanolamine

Step 5: Formation of dihydroceramide
SPA [endoplasmic reticulum membrane] + LCFA-CoA [cytosol] → DHCE [endoplasmic reticulum membrane] + CoA-SH [cytosol]
Catalysed by: SAT [endoplasmic reticulum membrane], sphingosine N-acyltransferase activity (EC 2.3.1.24)
Where:
  LCFA-CoA = long-chain fatty acyl-CoA
  DHCE = dihydroceramide
  SAT = any of LOC103436493, Homologues of SAT
  Homologues of SAT = any of LOC103431207, MD16G0046600, LOC103420362, LOC103451706
Followed by: step 8, step 7, step 6

Step 6: Formation of ceramide 1-phosphate
CERA [endoplasmic reticulum membrane] + ATP [cytosol] → ADP [cytosol] + C1P [endoplasmic reticulum membrane]
Catalysed by: MD01G0144500 [cytosol], ceramide kinase activity (EC 2.7.1.138)
Where:
  CERA = N-acylsphingoid
  C1P = N-acylsphingosine 1-phosphate

Step 7: Formation of phytoceramide
O2 [cytosol] + DHCE [endoplasmic reticulum membrane] + NADPH [cytosol] → phytoceramide [endoplasmic reticulum membrane] + H2O + NADP+ [cytosol]
Catalysed by: Homologues of FAH [endoplasmic reticulum membrane], fatty acid 2-hydroxylase activity
Where:
  Homologues of FAH = any of LOC114827516, MD05G0030800

Step 8: Formation of CERA
DHCE [endoplasmic reticulum membrane] + O2 [cytosol] + NADPH [cytosol] → CERA [endoplasmic reticulum membrane] + H2O + NADP+ [cytosol]
Catalysed by: Homologues of DES [endoplasmic reticulum membrane], sphingolipid delta-4 desaturase activity (EC 1.14.19.17)
Where:
  Homologues of DES = any of MD05G0265000, LOC103446428

Members (17): LOC103404143, LOC103420362, LOC103427837, LOC103431207, LOC103436493, LOC103442090, LOC103446428, LOC103451706, LOC103452172, LOC114827516, MD01G0144500, MD04G0133200, MD05G0030800, MD05G0265000, MD10G0257000, MD13G0164200, MD16G0046600

Pathway: Sphingolipid metabolism
Plant Reactome R-MDO-1119325; GO: sphingolipid metabolic process (GO:0006665)

Parent pathway: Fatty acid and lipid metabolism